Organism: Anaerotignum propionicum DSM 1682 X2, genome GCF_001561955.1 (Clostridia); 3 of 8 orthologous groups of one pathway present.

- PdxB, 4-phosphoerythronate dehydrogenase (COG1052; EC 1.1.1.290): CPRO_RS13020 (WP_066052717.1, 326 aa)
- dxs, Deoxyxylulose-5-phosphate synthase (COG1154; EC 2.2.1.7): CPRO_RS10035 (WP_257721867.1, 628 aa)
- pdxH, Pyridoxine/pyridoxamine 5'-phosphate oxidase (COG0259; EC 1.4.3.5): CPRO_RS09435 (WP_066050891.1, 139 aa)
Not found in this genome: pdxA (COG1995), pdxJ (COG0854), pdxK (COG2240), SNZ1 (COG0214), SNZ2 (COG0311)

Pathway or system: Pyridoxal phosphate biosynthesis.
